Organism: Drosophila melanogaster

Inferred computationally, by protein orthology, from the curated human pathway; names of forms and residue numbers follow that pathway's proteins.

Steps, following the curated links (steps without a link are placed after those that make their inputs):

(1) BLVRA:Zn2+, BLVRB reduce BV to BIL
Inputs: NADPH + BV
Outputs: NADP+ + BIL
Takes place in: cytosol
Catalysed by: BVR (CG9471), biliverdin reductase [NAD(P)H] activity (EC 1.3.1.24)
Where:
  BV = biliverdin(2-)
  BIL = bilirubin(2-)
Evidence (PubMed): 22823425, 10620517, 25726384

(2) SLCO2B1-3 transports BIL from extracellular region (blood) to cytosol (hepatocyte)
Inputs: BIL [extracellular region]
Outputs: BIL [cytosol]
Catalysed by: Oatp30B(23-709) [plasma membrane], secondary active transmembrane transporter activity
Evidence (PubMed): 11159893, 23531488
Followed by: step 5

(3) SLCO1B3 transports BIL from extracellular region (blood) to cytosol (hepatocyte)
Inputs: BIL [extracellular region]
Outputs: BIL [cytosol]
Catalysed by: Oatp30B(1-702) [plasma membrane], secondary active transmembrane transporter activity
Evidence (PubMed): 22232210
Followed by: step 5

(4) SLCO1B1 transports BIL from extracellular region (blood) to cytosol (hepatocyte)
Inputs: BIL [extracellular region]
Outputs: BIL [cytosol]
Catalysed by: Oatp30B(1-691) [plasma membrane], secondary active transmembrane transporter activity
Evidence (PubMed): 10644574, 11134001
Followed by: step 5

(5) BIL binds GSTA1, FABP1
Inputs: fabp(1-127) + BIL
Outputs: BIL:GSTA1, FABP1
Takes place in: cytosol
Catalysed by: fabp(1-127), molecular carrier activity
Where:
  BIL:GSTA1, FABP1 = complex of fabp(1-127), BIL
Evidence (PubMed): 4980931, 7372607, 23024981
Followed by: step 6

(6) BIL dissociates from GSTA1, FABP1
Inputs: BIL:GSTA1, FABP1
Outputs: fabp(1-127) + BIL
Takes place in: cytosol
Evidence (PubMed): 4980931, 7372607

(7) ABCG2 tetramer transports BMG,BDG from cytosol to extracellular region
Inputs: ATP [cytosol] + BMG,BDG [cytosol] + H2O [cytosol]
Outputs: BMG,BDG [extracellular region] + ADP [cytosol] + Pi [cytosol]
Catalysed by: ABCG2 tetramer [plasma membrane], bilirubin transmembrane transporter activity
Where:
  BMG,BDG = any of BMG, BDG
  BMG = mono(glucosyluronic acid)bilirubin
  BDG = bis(beta-glucosyluronate)bilirubin
  ABCG2 tetramer = complex of 4 Homologues of HC-ABCG2
  Homologues of HC-ABCG2 = any of HC-ABCG2 (bw), CG18633 (CG31121)
  HC-ABCG2 (bw): with L-cystine (cross-link) at 603
  CG18633 (CG31121): with L-cystine (cross-link) at 603
Evidence (PubMed): 15001581

(8) ABCC2 transports BMG,BDG from cytosol to extracellular region
Inputs: ATP [cytosol] + BMG,BDG [cytosol] + H2O [cytosol]
Outputs: BMG,BDG [extracellular region] + ADP [cytosol] + Pi [cytosol]
Catalysed by: MRP(1-1545) [plasma membrane], bilirubin transmembrane transporter activity
Evidence (PubMed): 10421658

Participating genes (6): CG31121, CG9471, MRP, Oatp30B, bw, fabp

Pathway: Heme degradation
Reactome R-DME-189483; GO: heme catabolic process (GO:0042167)

Part of: Porphyrin metabolism

Evidence (PubMed): 12909459